Glycosylphosphatidylinositol-anchor biosynthesis in Anas platyrhynchos

Class: Glycolipid biosynthesis. Proteins placed by automatic annotation (unreviewed entries).

Other members. Genes: Anapl_08544 (R0JMI3), Anapl_02642 (R0JNG6), Anapl_04672 (R0KCL3), Anapl_11187 (R0KEH3), Anapl_18285 (R0KWD3), Anapl_06351 (R0L1P0), Anapl_14447 (R0L3Q1), Anapl_07132 (R0LCM1), Anapl_04448 (R0LPU8), Anapl_03906 (R0LTQ3), Anapl_08566 (R0LTT9), Anapl_07745 (R0LWT2), Anapl_08356 (R0M2Z1)
